# Two-component system - Rickettsia canadensis CA410
KEGG pathway rcc02020
Organism: Rickettsia canadensis CA410 (Prokaryotes > Bacteria > Alphaproteobacteria > Rickettsia)
Derived from the reference map by orthology, which does not show that the pathway is active here.
Class: Environmental Information Processing > Signal transduction

Two-component signal transduction systems enable bacteria to sense, respond, and adapt to changes in their environment or in their intracellular state. Each two-component system consists of a sensor protein-histidine kinase (HK) and a response regulator (RR). In the prototypical two-component pathway, the sensor HK phosphorylates its own conserved His residue in response to a signal(s) in the environment. Subsequently, the phosphoryl group of HK is transferred onto a specific Asp residue on the RR. The activated RR can then effect changes in cellular physiology, often by regulating gene expression. Two-component pathways thus often enable cells to sense and respond to stimuli by inducing changes in transcription.

Interactions and regulation (reference wiring, genes placed by orthology):
- Potassium cation is linked to RCA_02920 [envZ] (relation type not given).
- RCA_02920 [envZ] activates RCA_02915 [ompR] by phosphorylation.
- Nitrogen is linked to RCA_01615 [ntrY] (relation type not given).
- RCA_01615 [ntrY] activates RCA_02000 [ntrX] by phosphorylation.
- RCA_01245 [pleC] activates pleD by phosphorylation.
- pleD is linked to 3',5'-Cyclic diGMP (relation type not given).

Genes:
- RCA_02920: osmolarity sensor protein EnvZ [K07638; EC 2.7.13.3]
- RCA_02915: petR protein [K07659]
- RCA_00615: Holliday junction resolvase [K04771; EC 3.4.21.107]
- RCA_01400: cytochrome c oxidase assembly protein [K02259; EC 1.17.99.9]
- dnaA (RCA_01715): chromosomal replication initiation protein [K02313]
- RCA_02625: glutamine synthetase [K01915; EC 6.3.1.2]
- RCA_01615: nitrogen regulation protein ntrY [K13598; EC 2.7.13.3]
- RCA_02000: nitrogen assimilation regulatory protein NtrX [K13599]
- RCA_01245: histidine kinase sensor protein [K07716; EC 2.7.13.3]
- pleD (RCA_01295): response regulator PleD [K02488; EC 2.7.7.65]
- RCA_00330: preprotein translocase subunit SecB [K13584]
- RCA_01470: Ubiquinol-cytochrome c reductase iron-sulfur subunit [K00411; EC 7.1.1.8]
- RCA_01475: cytochrome b [K00412]
- RCA_01480: cytochrome c1, heme protein precursor [K00413]
- RCA_01380: cytochrome c [K08738]
- RCA_01160: cytochrome d ubiquinol oxidase subunit I [K00425; EC 7.1.1.7]
- RCA_01165: cytochrome d ubiquinol oxidase subunit II [K00426; EC 7.1.1.7]
- RCA_01220: outer membrane protein tolC precursor [K12340]
- RCA_03465: UDP-N-acetylglucosamine 2-epimerase [K24258; EC 5.1.3.28]
